One subsystem of EMBL GEMs Polaribacter dokdonensis DSW 5, a genome-scale metabolic model of Polaribacter dokdonensis DSW 5: 10 reactions and 4 genes.
The model file names no subsystems; reactions are grouped by the subsystem or pathway that their identifiers have in BiGG, VMH, KEGG or MetaCyc, so a group may be only a fragment of its pathway.

reaction | equation | compartment | EC | gene rule | PMID
1,4-alpha-D-glucan transport via diffusion (extracellular to periplasm) irreversible | 1,4-alpha-D-glucan [extracellular space] -> 1,4-alpha-D-glucan [periplasm] | several | 2.4.1.161 | - | -
3OXOADPt LPAREN ex RPAREN | 3-Oxoadipate [extracellular space] <-> 3-Oxoadipate [periplasm] | several | - | - | -
Arsenate transporter (extracellular to periplasm) | Arsenate [extracellular space] <-> Arsenate [periplasm] | several | - | WP_053973449.1 or WP_053975031.1 | -
CHOLS LPAREN ex RPAREN | Choline sulfate [extracellular space] <-> Choline sulfate [periplasm] | several | - | WP_053974280.1 | -
Guanine transport via diffusion (extracellular to periplasm) | Guanine [extracellular space] <-> Guanine [periplasm] | several | - | WP_053973449.1 or WP_053975031.1 | -
4-hydroxyphenylacetate transport via diffusion (extracellular to periplasm) | 4-Hydroxyphenylacetate [extracellular space] <-> 4-Hydroxyphenylacetate [periplasm] | several | - | WP_053972846.1 | -
Isobutyrate transport via diffusion (extracellular to periplasm) | Isobutyrate [extracellular space] <-> Isobutyrate [periplasm] | several | - | WP_053973449.1 or WP_053975031.1 | -
KDO(2)-lipid IV A transport via vector (periplasm to extracellular) | KDO(2)-lipid IV(A) [periplasm] -> KDO(2)-lipid IV(A) [extracellular space] | several | - | - | -
Salmochelin S4 Fe III transport via ton system extracellular | H+ [periplasm] + Salmochelin-S4-Fe-III [extracellular space] -> H+ [cytosol] + Salmochelin-S4-Fe-III [periplasm] | several | - | - | -
Toluene  outer membrane porin transport | Toluene [extracellular space] <-> Toluene [periplasm] | several | - | WP_053973449.1 or WP_053975031.1 | -

Subsystem: Transport, Outer Membrane